Pyrimidine biosynthesis in Candidatus Nitrotoga arctica 6680

Genome GCF_918378365.1 (Betaproteobacteria); 10 of 10 orthologous groups present.

- PyrB, Asparta (COG0540; Hte carbamoyltransferase, catalytic subunit): MKZ32_RS03160 (WP_239795940.1, 317 aa)
- PyrC, Dihydroorotase (COG0418; EC 3.5.2.3): MKZ32_RS03345 (WP_239795967.1, 343 aa)
- AllB, Dihydroorotase (COG0044; EC 3.5.2.3): MKZ32_RS03155 (WP_239795939.1, 428 aa)
- PyrD, Dihydroorotate dehydrogenase (COG0167; EC 1.3.5.2): MKZ32_RS01290 (WP_239795611.1, 343 aa)
- PyrE, Orotate phosphoribosyltransferase (COG0461; EC 2.4.2.10): MKZ32_RS00890 (WP_239795537.1, 221 aa)
- PyrF, Orotidine-5'-phosphate decarboxylase (COG0284; EC 4.1.1.23): MKZ32_RS06140 (WP_239796461.1, 233 aa)
- Adk, Adenylate kinase (COG0563; EC 2.7.4.3): MKZ32_RS01980 (WP_239795737.1, 228 aa)
- PyrH, Uridylate kinase (COG0528; EC 2.7.4.22): MKZ32_RS07195 (WP_239796650.1, 240 aa)
- Ndk, Nucleoside diphosphate kinase (COG0105; EC 2.7.4.6): MKZ32_RS08015 (WP_239798121.1, 139 aa)
- PyrG, CTP synthase (UTP-ammonia lyase) (COG0504; EC 6.3.4.2): MKZ32_RS08460 (WP_239796878.1, 554 aa)
